Organism: Rahnella woolbedingensis. Proteins placed by automatic annotation (unreviewed entries).

Other members. Genes: mdoC (D6C13_21135, A0A419N3Q4), mdoG (D6C13_21140, A0A419N3T4), mdoH (D6C13_21145, A0A419N3X4), D6C13_16910 (A0A419N671), D6C13_01805 (A0A419NEC3)

Pathway: osmoregulated periplasmic glucan (OPG) biosynthesis (glycan metabolism) in Rahnella woolbedingensis.
